Pentose phosphate pathway in Actinomyces marmotae

Class: Carbohydrate degradation. Proteins placed by automatic annotation (unreviewed entries).

Sub-pathway: D-ribulose 5-phosphate from D-glucose 6-phosphate (oxidative stage)
Step 1 of 3: glucose-6-phosphate dehydrogenase (NADP(+)) (EC 1.1.1.49); glucose-6-phosphate dehydrogenase [NAD(P)(+)] (EC 1.1.1.363). Genes: zwf (HPC72_05165, A0A6M8B1T4)
  D-glucose 6-phosphate + NADP(+) = 6-phospho-D-glucono-1,5-lactone + NADPH + H(+) [RHEA:15841]
Step 2 of 3: 6-phosphogluconolactonase (EC 3.1.1.31). Genes: pgl (HPC72_05155, A0A6M8B524)
  6-phospho-D-glucono-1,5-lactone + H2O = 6-phospho-D-gluconate + H(+) [RHEA:12556]
Step 3 of 3: phosphogluconate dehydrogenase (NADP(+)-dependent, decarboxylating) (EC 1.1.1.44). Genes: gndA (HPC72_05170, A0A6M8AYW0)
  6-phospho-D-gluconate + NADP(+) = D-ribulose 5-phosphate + CO2 + NADPH [RHEA:10116]
